A KEGG organism pathway
Organism: Planococcus shenhongbingii (Prokaryotes > Bacteria > Bacilli > Planococcus)
Genes are placed on KEGG's reference pathway by orthology. The organism may not use every step.
Only part of this genome's gene assignments is listed here.

[Reactions]
* UDP-N-acetyl-alpha-D-glucosamine => UDP-N-acetyl-3-(1-carboxyvinyl)-D-glucosamine. Phosphoenolpyruvate + UDP-N-acetyl-alpha-D-glucosamine <=> UDP-N-acetyl-3-(1-carboxyvinyl)-D-glucosamine + Orthophosphate (R00660, EC 2.5.1.7). Catalysed by UDP-N-acetylglucosamine 1-carboxyvinyltransferase: murA (QWY16_15385), QWY16_15515.
* UDP-N-acetyl-3-(1-carboxyvinyl)-D-glucosamine => UDP-N-acetylmuramate. UDP-N-acetylmuramate + NAD+ <=> UDP-N-acetyl-3-(1-carboxyvinyl)-D-glucosamine + NADH + H+ (R03191, EC 1.3.1.98). Catalysed by UDP-N-acetylmuramate dehydrogenase: murB (QWY16_02460).
* UDP-N-acetylmuramate => UDP-N-acetylmuramoyl-L-alanine. ATP + UDP-N-acetylmuramate + L-Alanine <=> ADP + Orthophosphate + UDP-N-acetylmuramoyl-L-alanine (R03193, EC 6.3.2.8). Catalysed by UDP-N-acetylmuramate--alanine ligase: murC (QWY16_06905).
* UDP-N-acetylmuramoyl-L-alanine => UDP-N-acetylmuramoyl-L-alanyl-D-glutamate. ATP + UDP-N-acetylmuramoyl-L-alanine + D-Glutamate <=> ADP + Orthophosphate + UDP-N-acetylmuramoyl-L-alanyl-D-glutamate (R02783, EC 6.3.2.9). Catalysed by UDP-N-acetylmuramoylalanine--D-glutamate ligase: murD (QWY16_13145).
* UDP-N-acetylmuramoyl-L-alanyl-D-glutamate => UDP-N-acetylmuramoyl-L-alanyl-gamma-D-glutamyl-L-lysine. ATP + UDP-N-acetylmuramoyl-L-alanyl-D-glutamate + L-Lysine <=> ADP + Orthophosphate + UDP-N-acetylmuramoyl-L-alanyl-gamma-D-glutamyl-L-lysine (R02786, EC 6.3.2.7). Catalysed by UDP-N-acetylmuramoyl-L-alanyl-D-glutamate-L-lysine ligase: QWY16_13610.
* UDP-N-acetylmuramoyl-L-alanyl-gamma-D-glutamyl-L-lysine + D-Alanyl-D-alanine => UDPMurNAc(oyl-L-Ala-D-gamma-Glu-L-Lys-D-Ala-D-Ala). ATP + UDP-N-acetylmuramoyl-L-alanyl-gamma-D-glutamyl-L-lysine + D-Alanyl-D-alanine <=> ADP + Orthophosphate + UDPMurNAc(oyl-L-Ala-D-gamma-Glu-L-Lys-D-Ala-D-Ala) (R04573, EC 6.3.2.10). Catalysed by UDP-N-acetylmuramoyl-tripeptide--D-alanyl-D-alanine ligase: murF (QWY16_02675).
* UDPMurNAc(oyl-L-Ala-D-gamma-Glu-L-Lys-D-Ala-D-Ala) + di-trans,poly-cis-Undecaprenyl phosphate => MurAc(oyl-L-Ala-D-gamma-Glu-L-Lys-D-Ala-D-Ala)-diphospho-undecaprenol. UDPMurNAc(oyl-L-Ala-D-gamma-Glu-L-Lys-D-Ala-D-Ala) + di-trans,poly-cis-Undecaprenyl phosphate <=> UMP + MurAc(oyl-L-Ala-D-gamma-Glu-L-Lys-D-Ala-D-Ala)-diphospho-undecaprenol (R05629, EC 2.7.8.13). Catalysed by phospho-N-acetylmuramoyl-pentapeptide-transferase: mraY (QWY16_13150).
* MurAc(oyl-L-Ala-D-gamma-Glu-L-Lys-D-Ala-D-Ala)-diphospho-undecaprenol => Undecaprenyl-diphospho-N-acetylmuramoyl-(N-acetylglucosamine)-L-alanyl-gamma-D-glutamyl-L-lysyl-D-alanyl-D-alanine. MurAc(oyl-L-Ala-D-gamma-Glu-L-Lys-D-Ala-D-Ala)-diphospho-undecaprenol + UDP-N-acetyl-alpha-D-glucosamine <=> Undecaprenyl-diphospho-N-acetylmuramoyl-(N-acetylglucosamine)-L-alanyl-gamma-D-glutamyl-L-lysyl-D-alanyl-D-alanine + UDP (R05662, EC 2.4.1.227). Catalysed by UDP-N-acetylglucosamine--N-acetylmuramyl-(pentapeptide) pyrophosphoryl-undecaprenol N-acetylglucosamine transferase: QWY16_11500.
* UDP-N-acetylmuramoyl-L-alanyl-D-glutamate => UDP-N-acetylmuramoyl-L-alanyl-gamma-D-glutamyl-meso-2,6-diaminopimelate. ATP + UDP-N-acetylmuramoyl-L-alanyl-D-glutamate + meso-2,6-Diaminoheptanedioate <=> ADP + Orthophosphate + UDP-N-acetylmuramoyl-L-alanyl-gamma-D-glutamyl-meso-2,6-diaminopimelate (R02788, EC 6.3.2.13). Catalysed by UDP-N-acetylmuramoyl-L-alanyl-D-glutamate--2,6-diaminopimelate ligase: QWY16_02130.
* UDP-N-acetylmuramoyl-L-alanyl-gamma-D-glutamyl-meso-2,6-diaminopimelate + D-Alanyl-D-alanine => UDP-N-acetylmuramoyl-L-alanyl-D-glutamyl-6-carboxy-L-lysyl-D-alanyl-D-alanine. ATP + UDP-N-acetylmuramoyl-L-alanyl-gamma-D-glutamyl-meso-2,6-diaminopimelate + D-Alanyl-D-alanine <=> ADP + Orthophosphate + UDP-N-acetylmuramoyl-L-alanyl-D-glutamyl-6-carboxy-L-lysyl-D-alanyl-D-alanine (R04617, EC 6.3.2.10). Catalysed by UDP-N-acetylmuramoyl-tripeptide--D-alanyl-D-alanine ligase: murF.
* UDP-N-acetylmuramoyl-L-alanyl-D-glutamyl-6-carboxy-L-lysyl-D-alanyl-D-alanine + di-trans,poly-cis-Undecaprenyl phosphate => Undecaprenyl-diphospho-N-acetylmuramoyl-L-alanyl-D-glutamyl-meso-2,6-diaminopimeloyl-D-alanyl-D-alanine. UDP-N-acetylmuramoyl-L-alanyl-D-glutamyl-6-carboxy-L-lysyl-D-alanyl-D-alanine + di-trans,poly-cis-Undecaprenyl phosphate <=> UMP + Undecaprenyl-diphospho-N-acetylmuramoyl-L-alanyl-D-glutamyl-meso-2,6-diaminopimeloyl-D-alanyl-D-alanine (R05630, EC 2.7.8.13). Catalysed by phospho-N-acetylmuramoyl-pentapeptide-transferase: mraY.
* Undecaprenyl-diphospho-N-acetylmuramoyl-L-alanyl-D-glutamyl-meso-2,6-diaminopimeloyl-D-alanyl-D-alanine => Undecaprenyl-diphospho-N-acetylmuramoyl-(N-acetylglucosamine)-L-alanyl-D-glutamyl-meso-2,6-diaminopimeloyl-D-alanyl-D-alanine. Undecaprenyl-diphospho-N-acetylmuramoyl-L-alanyl-D-glutamyl-meso-2,6-diaminopimeloyl-D-alanyl-D-alanine + UDP-N-acetyl-alpha-D-glucosamine <=> Undecaprenyl-diphospho-N-acetylmuramoyl-(N-acetylglucosamine)-L-alanyl-D-glutamyl-meso-2,6-diaminopimeloyl-D-alanyl-D-alanine + UDP (R05032, EC 2.4.1.227). Catalysed by UDP-N-acetylglucosamine--N-acetylmuramyl-(pentapeptide) pyrophosphoryl-undecaprenol N-acetylglucosamine transferase: QWY16_11500.
* UDP-N-acetyl-3-(1-carboxyvinyl)-D-glucosamine => UDP-N-acetylmuramate. UDP-N-acetylmuramate + NADP+ <=> UDP-N-acetyl-3-(1-carboxyvinyl)-D-glucosamine + NADPH + H+ (R03192, EC 1.3.1.98). Catalysed by UDP-N-acetylmuramate dehydrogenase: murB.
* D-Alanine <=> D-Alanyl-D-alanine. ATP + 2 D-Alanine <=> ADP + Orthophosphate + D-Alanyl-D-alanine (R01150, EC 6.3.2.4). Catalysed by D-alanine-D-alanine ligase: QWY16_02670.
* di-trans,poly-cis-Undecaprenol => di-trans,poly-cis-Undecaprenyl phosphate. ATP + di-trans,poly-cis-Undecaprenol <=> ADP + di-trans,poly-cis-Undecaprenyl phosphate (R05626, EC 2.7.1.66). Catalysed by undecaprenol kinase: QWY16_08280.
* trans,trans-Farnesyl diphosphate => di-trans,poly-cis-Undecaprenyl diphosphate. trans,trans-Farnesyl diphosphate + 8 Isopentenyl diphosphate <=> di-trans,poly-cis-Undecaprenyl diphosphate + 8 Diphosphate (R06447, EC 2.5.1.31). Catalysed by undecaprenyl diphosphate synthase: QWY16_12735.
* di-trans,poly-cis-Undecaprenyl diphosphate => di-trans,poly-cis-Undecaprenyl phosphate. di-trans,poly-cis-Undecaprenyl diphosphate + H2O <=> di-trans,poly-cis-Undecaprenyl phosphate + Orthophosphate (R05627, EC 3.6.1.27). Catalysed by undecaprenyl-diphosphatase: QWY16_09715, QWY16_18395.

[Other genes on the map]
* QWY16_13320: FtsW\/RodA\/SpoVE family cell cycle protein [K03588; EC 2.4.99.28]
* QWY16_11890: PBP1A family penicillin-binding protein [K05366; EC 2.4.99.28, 3.4.16.4]
* QWY16_02660: FtsW\/RodA\/SpoVE family cell cycle protein [K05837; EC 2.4.99.28]
* QWY16_00060: D-alanyl-D-alanine carboxypeptidase family protein [K07258; EC 3.4.16.4]
* dacB (QWY16_16365): (GenBank) D-alanyl-D-alanine carboxypeptidase\/D-alanyl-D-alanine-endopeptidase [K07259; EC 3.4.16.4, 3.4.21.-]
* QWY16_02595: D-alanyl-D-alanine carboxypeptidase family protein [K07260; EC 3.4.17.14]
* QWY16_14720: D-alanyl-D-alanine carboxypeptidase family protein [K07260; EC 3.4.17.14]

This pathway is Peptidoglycan biosynthesis - Planococcus shenhongbingii.
KEGG pathway pshe00550
Class: Metabolism > Glycan biosynthesis and metabolism
